NAD(+) biosynthesis in Paraburkholderia sprentiae WSM5005

Class: Cofactor biosynthesis. Proteins placed by automatic annotation (unreviewed entries).

Sub-pathway: iminoaspartate from L-aspartate (oxidase route)
Step 1 of 1: L-aspartate oxidase (EC 1.4.3.16). Genes: nadB (BJG93_00175, A0A1I9YKH8)
  L-aspartate + O2 = iminosuccinate + H2O2 [RHEA:25876]

Sub-pathway: nicotinate D-ribonucleotide from nicotinate
Step 1 of 1: nicotinate phosphoribosyltransferase (EC 6.3.4.21). Genes: pncB (BJG93_01520, A0A1I9YD41)
  5-phospho-alpha-D-ribose 1-diphosphate + nicotinate + ATP + H2O = nicotinate beta-D-ribonucleotide + ADP + phosphate + diphosphate [RHEA:36163]

Sub-pathway: quinolinate from L-kynurenine
Step 2 of 3: kynureninase (EC 3.7.1.3). Genes: kynU (BJG93_16185, A0A1I9YKC6)
  L-kynurenine + H2O = anthranilate + L-alanine + H(+) [RHEA:16813]
  3-hydroxy-L-kynurenine + H2O = 3-hydroxyanthranilate + L-alanine + H(+) [RHEA:25143]

Sub-pathway: quinolinate from iminoaspartate
Step 1 of 1: quinolinate synthase (EC 2.5.1.72). Genes: nadA (BJG93_00165, A0A1I9YKH7)
  iminosuccinate + dihydroxyacetone phosphate = quinolinate + phosphate + 2 H2O + H(+) [RHEA:25888]

Sub-pathway: nicotinate D-ribonucleotide from quinolinate
Step 1 of 1: nicotinate-nucleotide diphosphorylase (carboxylating) (EC 2.4.2.19). Genes: nadC (BJG93_00170, A0A1I9YCF6)
  nicotinate beta-D-ribonucleotide + CO2 + diphosphate = quinolinate + 5-phospho-alpha-D-ribose 1-diphosphate + 2 H(+) [RHEA:12733]

Sub-pathway: deamido-NAD(+) from nicotinate D-ribonucleotide
Step 1 of 1: nicotinate-nucleotide adenylyltransferase (EC 2.7.7.18). Genes: nadD (BJG93_08105, A0A1I9YGB5)
  nicotinate beta-D-ribonucleotide + ATP + H(+) = deamido-NAD(+) + diphosphate [RHEA:22860]

Sub-pathway: NAD(+) from deamido-NAD(+) (L-Gln route)
Step 1 of 1: NAD(+) synthase (glutamine-hydrolyzing) (EC 6.3.5.1). Genes: nadE (BJG93_08755, A0A1I9YGM5)
  deamido-NAD(+) + L-glutamine + ATP + H2O = L-glutamate + AMP + diphosphate + NAD(+) + H(+) [RHEA:24384]

Sub-pathway: NAD(+) from deamido-NAD(+) (ammonia route)
Step 1 of 1: NAD(+) synthase (EC 6.3.1.5). Genes: nadE (BJG93_30725, A0A1I9YVC3)
  deamido-NAD(+) + NH4(+) + ATP = AMP + diphosphate + NAD(+) + H(+) [RHEA:21188]
